Pathway: Histidine metabolism - Pseudomonas nunensis
KEGG pathway pnb00340
Organism: Pseudomonas nunensis (Prokaryotes > Bacteria > other Gammaproteobacteria > Pseudomonas)
Derived from the reference map by orthology, which does not show that the pathway is active here.
Only part of this genome's gene assignments is listed here.
Class: Metabolism > Amino acid metabolism

Histidine biosynthesis, PRPP => histidine (module M00026, complete in this genome):
Step 1: 5-Phospho-alpha-D-ribose 1-diphosphate <=> 1-(5-Phospho-D-ribosyl)-ATP. 1-(5-Phospho-D-ribosyl)-ATP + Diphosphate <=> ATP + 5-Phospho-alpha-D-ribose 1-diphosphate (R01071, EC 2.4.2.17). Catalysed by ATP phosphoribosyltransferase: hisG (NK667_22785).
Step 2: 1-(5-Phospho-D-ribosyl)-ATP => Phosphoribosyl-AMP. 1-(5-Phospho-D-ribosyl)-ATP + H2O <=> Phosphoribosyl-AMP + Diphosphate (R04035, EC 3.6.1.31). Catalysed by phosphoribosyl-ATP pyrophosphohydrolase: NK667_25265.
Step 3: Phosphoribosyl-AMP => 5-(5-Phospho-D-ribosylaminoformimino)-1-(5-phosphoribosyl)-imidazole-4-carboxamide. Phosphoribosyl-AMP + H2O <=> 5-(5-Phospho-D-ribosylaminoformimino)-1-(5-phosphoribosyl)-imidazole-4-carboxamide (R04037, EC 3.5.4.19). Catalysed by phosphoribosyl-AMP cyclohydrolase: hisI (NK667_25260).
Step 4: 5-(5-Phospho-D-ribosylaminoformimino)-1-(5-phosphoribosyl)-imidazole-4-carboxamide <=> N-(5'-Phospho-D-1'-ribulosylformimino)-5-amino-1-(5''-phospho-D-ribosyl)-4-imidazolecarboxamide (R04640, EC 5.3.1.16). Catalysed by phosphoribosylformimino-5-aminoimidazole carboxamide ribotide isomerase: hisA (NK667_25535).
Step 5: N-(5'-Phospho-D-1'-ribulosylformimino)-5-amino-1-(5''-phospho-D-ribosyl)-4-imidazolecarboxamide => D-erythro-1-(Imidazol-4-yl)glycerol 3-phosphate. N-(5'-Phospho-D-1'-ribulosylformimino)-5-amino-1-(5''-phospho-D-ribosyl)-4-imidazolecarboxamide + L-Glutamine <=> D-erythro-1-(Imidazol-4-yl)glycerol 3-phosphate + 1-(5'-Phosphoribosyl)-5-amino-4-imidazolecarboxamide + L-Glutamate (R04558, EC 4.3.2.10). Catalysed by imidazole glycerol-phosphate synthase subunit HisF: hisF (NK667_25530); imidazole glycerol-phosphate synthase subunit HisH: hisH (NK667_25545).
Step 6: D-erythro-1-(Imidazol-4-yl)glycerol 3-phosphate => 3-(Imidazol-4-yl)-2-oxopropyl phosphate. D-erythro-1-(Imidazol-4-yl)glycerol 3-phosphate <=> 3-(Imidazol-4-yl)-2-oxopropyl phosphate + H2O (R03457, EC 4.2.1.19). Catalysed by imidazoleglycerol-phosphate dehydratase: hisB (NK667_25550).
Step 7: 3-(Imidazol-4-yl)-2-oxopropyl phosphate <=> L-Histidinol phosphate. L-Histidinol phosphate + 2-Oxoglutarate <=> 3-(Imidazol-4-yl)-2-oxopropyl phosphate + L-Glutamate (R03243, EC 2.6.1.9). Catalysed by histidinol-phosphate aminotransferase: hisC (NK667_03965), hisC (NK667_22775).
Step 8: L-Histidinol phosphate => L-Histidinol. Reaction R03013.
Step 9: L-Histidinol => L-Histidinal. L-Histidinol + NAD+ <=> L-Histidinal + NADH + H+ (R03012, EC 1.1.1.23). Catalysed by histidinol dehydrogenase: hisD (NK667_22780).
Step 10: L-Histidinal => L-Histidine. L-Histidinal + H2O + NAD+ <=> L-Histidine + NADH + H+ (R01163, EC 1.1.1.23). Catalysed by histidinol dehydrogenase: hisD.

Histidine degradation, histidine => N-formiminoglutamate => glutamate (module M00045, complete in this genome):
Step 1: L-Histidine => Urocanate. L-Histidine <=> Urocanate + Ammonia (R01168, EC 4.3.1.3). Catalysed by histidine ammonia-lyase: hutH (NK667_25350), hutH (NK667_25355).
Step 2: Urocanate => 4-Imidazolone-5-propanoate. 4-Imidazolone-5-propanoate <=> Urocanate + H2O (R02914, EC 4.2.1.49). Catalysed by urocanate hydratase: hutU (NK667_25380).
Step 3: 4-Imidazolone-5-propanoate => N-Formimino-L-glutamate. 4-Imidazolone-5-propanoate + H2O <=> N-Formimino-L-glutamate (R02288, EC 3.5.2.7). Catalysed by imidazolonepropionase: hutI (NK667_25345).
Step 4: N-Formimino-L-glutamate => N-Formyl-L-glutamate. N-Formimino-L-glutamate + H2O <=> N-Formyl-L-glutamate + Ammonia (R02286, EC 3.5.3.13). Catalysed by formimidoylglutamate deiminase: NK667_25395.
Step 5: N-Formyl-L-glutamate => L-Glutamate. N-Formyl-L-glutamate + H2O <=> Formate + L-Glutamate (R00525, EC 3.5.1.68). Catalysed by N-formylglutamate deformylase: hutG (NK667_25340).

Further reactions:
  L-Glutamate + L-Cysteine => gamma-L-Glutamyl-L-cysteine. ATP + L-Glutamate + L-Cysteine <=> ADP + Orthophosphate + gamma-L-Glutamyl-L-cysteine (R00894, EC 6.3.2.2). Catalysed by glutamate---cysteine ligase: gshA (NK667_25940).
  Imidazole-4-acetaldehyde => Imidazole-4-acetate. Imidazole-4-acetaldehyde + NAD+ + H2O <=> Imidazole-4-acetate + NADH + H+ (R04065, EC 1.2.1.3). Catalysed by aldehyde dehydrogenase (NAD+): NK667_09900, NK667_11075.
  N-Methylhistamine => Methylimidazole acetaldehyde. N-Methylhistamine + H2O + Oxygen <=> Methylimidazole acetaldehyde + Ammonia + Hydrogen peroxide (R04674, EC 1.4.3.4). Catalysed by monoamine oxidase: NK667_09105, NK667_29675.

Modules complete in this genome:
  Histidine biosynthesis, PRPP => histidine (M00026)
  Histidine degradation, histidine => N-formiminoglutamate => glutamate (M00045)
